A KEGG organism pathway
Organism: Candidatus Moanibacter tarae (Prokaryotes > Bacteria > Verrucomicrobiota > Moanibacter)
Derived from the reference map by orthology, which does not show that the pathway is active here.

## Reactions
- di-trans,poly-cis-Undecaprenyl diphosphate => di-trans,poly-cis-Undecaprenyl phosphate. di-trans,poly-cis-Undecaprenyl diphosphate + H2O <=> di-trans,poly-cis-Undecaprenyl phosphate + Orthophosphate (R05627, EC 3.6.1.27). Catalysed by undecaprenyl-diphosphatase: uppP (DF168_01858).

This pathway is Teichoic acid biosynthesis - Candidatus Moanibacter tarae.
KEGG pathway mtar00552
Class: Metabolism > Glycan biosynthesis and metabolism

Teichoic acids (TAs) are a class of cell surface glycopolymers found in the cell wall of Gram-positive bacteria. They are anionic polymers consisting of glycerol phosphate (GroP) or ribitol phosphate (RboP) repeat units linked by phosphodiester bonds. There are two types of teichoic acids: wall teichoic acid (WTA), which is attached to peptidoglycan by a disaccharide linkage unit, and lipoteichoic acid (LTA), which is attached to the plasma membrane by the Glc-DAG anchor. The repat units of both WTA and LTA may further be modified by glycosyl residues and/or D-alanine esters, generating structural variations.
